FMN biosynthesis in Thermus thermophilus HB8

Class: Cofactor biosynthesis. Proteins placed by automatic annotation (unreviewed entries).

Sub-pathway: FMN from riboflavin (ATP route)
Step 1 of 1: riboflavin kinase (EC 2.7.1.26); FAD synthase (EC 2.7.7.2). Genes: TTHA0527 (Q5SKW6)
  riboflavin + ATP = FMN + ADP + H(+) [RHEA:14357]
  FMN + ATP + H(+) = FAD + diphosphate [RHEA:17237]
